EMBL GEMs Loktanella sediminum DSM 28715: Valine, leucine, and isoleucine metabolism
Organism: Loktanella sediminum DSM 28715
19 reactions and 22 genes.
The model file names no subsystems; reactions are grouped by the subsystem or pathway that their identifiers have in BiGG, VMH, KEGG or MetaCyc, so a group may be only a fragment of its pathway.

1. 3-hydroxyisobutyryl-CoA hydrolase, EC 3.1.2.4
   H2O + (S)-3-Hydroxyisobutyryl-CoA → CoA + H+ + 3-Hydroxy-2-methylpropanoate  (cytosol)
   Genes: WP_072902199.1

2. 3-hydroxyisobutyrate dehydrogenase, EC 1.1.1.35
   NAD+ + 3-Hydroxy-2-methylpropanoate → H+ + NADH + (S)-Methylmalonate semialdehyde  (cytosol)
   Genes: WP_072898944.1

3. Acetolactate synthase, EC 2.2.1.6
   H+ + 2 Pyruvate → (S)-2-Acetolactate + CO2  (cytosol)
   Genes: WP_072899467.1 or WP_072900546.1 or WP_072902996.1 or (WP_072899588.1 and WP_072899590.1)

4. Ketol-acid reductoisomerase (2,3-dihydroxy-3-methylbutanoate), EC 1.1.1.86
   (R)-2,3-Dihydroxy-3-methylbutanoate + NADP+ ⇌ (S)-2-Acetolactate + H+ + NADPH  (cytosol)
   Genes: WP_072899818.1

5. Acyl CoA dehydrogenase  isobutyryl CoA, EC 1.3.99.2
   O2 + 2 Isobutyryl-CoA → 2 H2O + 2 2-Methylprop-2-enoyl-CoA  (cytosol)
   Genes: WP_072898948.1

6. Dihydroxy-acid dehydratase (2,3-dihydroxy-3-methylbutanoate), EC 4.2.1.9
   (R)-2,3-Dihydroxy-3-methylbutanoate → 3-Methyl-2-oxobutanoate + H2O  (cytosol)
   Genes: WP_072900714.1 or WP_072902474.1

7. 2-isopropylmalate synthase, EC 2.3.3.13
   3-Methyl-2-oxobutanoate + Acetyl-CoA + H2O → 3-Carboxy-3-hydroxy-4-methylpentanoate + CoA + H+  (cytosol)
   Genes: WP_072898906.1 or WP_072900295.1

8. 2-isopropylmalate hydratase, EC 4.2.1.33
   2-Isopropylmaleate + H2O ⇌ 3-Carboxy-3-hydroxy-4-methylpentanoate  (cytosol)
   Genes: WP_072901763.1 or (WP_072901763.1 and WP_072901765.1)

9. Valine transaminase, EC 2.6.1.6
   2-Oxoglutarate + L-Valine ⇌ 3-Methyl-2-oxobutanoate + L-Glutamate  (cytosol)
   Genes: WP_072899722.1 or WP_072900122.1 or WP_072900849.1

10. Isoleucine transaminase, EC 2.6.1.42
   2-Oxoglutarate + L-Isoleucine ⇌ (S)-3-Methyl-2-oxopentanoate + L-Glutamate  (cytosol)
   Genes: WP_072900122.1 or WP_072900849.1

11. Leucine transaminase, EC 2.6.1.67
   2-Oxoglutarate + L-Leucine ⇌ 4-Methyl-2-oxopentanoate + L-Glutamate  (cytosol)
   Genes: WP_072899722.1

12. Leucine transaminase (irreversible), EC 2.6.1.67
   4-Methyl-2-oxopentanoate + L-Glutamate → 2-Oxoglutarate + L-Leucine  (cytosol)
   Genes: WP_072900122.1 or WP_072900638.1 or WP_072900849.1

13. 3-isopropylmalate dehydrogenase, EC 1.1.1.85
   3-Carboxy-2-hydroxy-4-methylpentanoate + NAD+ → 3-Carboxy-4-methyl-2-oxopentanoate + H+ + NADH  (cytosol)
   Genes: WP_072901772.1

14. 2-Oxo-4-methyl-3-carboxypentanoate decarboxylation, EC 1.1.1.85
   3-Carboxy-4-methyl-2-oxopentanoate + H+ → 4-Methyl-2-oxopentanoate + CO2  (cytosol)
   Genes: none (spontaneous)

15. 3-isopropylmalate dehydratase, EC 4.2.1.33
   3-Carboxy-2-hydroxy-4-methylpentanoate ⇌ 2-Isopropylmaleate + H2O  (cytosol)
   Genes: WP_072901763.1 or (WP_072901763.1 and WP_072901765.1)

16. L-threonine deaminase, EC 4.3.1.19
   L-Threonine → 2-Oxobutanoate + Ammonium  (cytosol)
   Genes: WP_072899221.1 or WP_072902747.1

17. 2-aceto-2-hydroxybutanoate synthase, EC 2.2.1.6
   2-Oxobutanoate + H+ + Pyruvate → (S)-2-Aceto-2-hydroxybutanoate + CO2  (cytosol)
   Genes: WP_072899467.1 or (WP_072899588.1 and WP_072899590.1)

18. Ketol-acid reductoisomerase (2-Acetolactate), EC 1.1.1.86
   (S)-2-Aceto-2-hydroxybutanoate + H+ + NADPH ⇌ (R)-2,3-Dihydroxy-3-methylpentanoate + NADP+  (cytosol)
   Genes: WP_072899818.1

19. Dihydroxy-acid dehydratase (2,3-dihydroxy-3-methylpentanoate), EC 4.2.1.9
   (R)-2,3-Dihydroxy-3-methylpentanoate → (S)-3-Methyl-2-oxopentanoate + H2O  (cytosol)
   Genes: WP_072900714.1 or WP_072902474.1

Genes: WP_072902199.1, WP_072899467.1, WP_072899588.1, WP_072899590.1, WP_072900546.1, WP_072902996.1, WP_072898948.1, WP_072900714.1, WP_072902474.1, WP_072898944.1, WP_072900122.1, WP_072900849.1, WP_072901772.1, WP_072901763.1, WP_072901765.1, WP_072898906.1, WP_072900295.1, WP_072899818.1, WP_072899722.1, WP_072900638.1, WP_072899221.1, WP_072902747.1